MapMan bin: RNA processing > pre-mRNA splicing > spliceosome-associated non-snRNP MOS4-associated complex (MAC) > associated components > component Prp17
Species: Digitaria exilis
Database: MapMan bin assignment (PLAZA 5.0)
Identifier: 16.2.5.2.11
Parent bin: RNA processing > pre-mRNA splicing > spliceosome-associated non-snRNP MOS4-associated complex (MAC) > associated components

Genes assigned to this bin (1):
- Dexi9B01G0032000
